Pathway: Pantothenate and CoA biosynthesis - Leucobacter aridicollis
KEGG pathway lari00770
Organism: Leucobacter aridicollis (Prokaryotes > Bacteria > Actinomycetota > Leucobacter)
Genes are placed on KEGG's reference pathway by orthology. The organism may not use every step.
Class: Metabolism > Metabolism of cofactors and vitamins

## Coenzyme A biosynthesis, pantothenate => CoA (module M00120, complete in this genome)
1) Pantothenate => D-4'-Phosphopantothenate. ATP + Pantothenate <=> ADP + D-4'-Phosphopantothenate (R03018, EC 2.7.1.33). Catalysed by type I pantothenate kinase: coaA (KI794_05175).
2) D-4'-Phosphopantothenate => (R)-4'-Phosphopantothenoyl-L-cysteine. CTP + D-4'-Phosphopantothenate + L-Cysteine <=> CMP + Diphosphate + (R)-4'-Phosphopantothenoyl-L-cysteine (R04231, EC 6.3.2.5). Catalysed by phosphopantothenoylcysteine decarboxylase / phosphopantothenate---cysteine ligase: KI794_10440.
3) (R)-4'-Phosphopantothenoyl-L-cysteine => Pantetheine 4'-phosphate. (R)-4'-Phosphopantothenoyl-L-cysteine <=> Pantetheine 4'-phosphate + CO2 (R03269, EC 4.1.1.36). Catalysed by phosphopantothenoylcysteine decarboxylase / phosphopantothenate---cysteine ligase: KI794_10440.
4) Pantetheine 4'-phosphate <=> Dephospho-CoA. ATP + Pantetheine 4'-phosphate <=> Diphosphate + Dephospho-CoA (R03035, EC 2.7.7.3). Catalysed by pantetheine-phosphate adenylyltransferase: coaD (KI794_09055).
5) Dephospho-CoA => CoA. ATP + Dephospho-CoA <=> ADP + CoA (R00130, EC 2.7.1.24). Catalysed by dephospho-CoA kinase: coaE (KI794_07130).

## Further reactions
  L-Valine <=> 3-Methyl-2-oxobutanoic acid. L-Valine + 2-Oxoglutarate <=> 3-Methyl-2-oxobutanoic acid + L-Glutamate (R01214, EC 2.6.1.42). Catalysed by branched-chain amino acid aminotransferase: KI794_06625.
  3-Aminopropanal => beta-Alanine. 3-Aminopropanal + NAD+ + H2O <=> beta-Alanine + NADH + H+ (R00904, EC 1.2.1.3). Catalysed by aldehyde dehydrogenase (NAD+): KI794_02590.
  CoA + Apo-[acyl-carrier protein] => Acyl-carrier protein + Adenosine 3',5'-bisphosphate. CoA + Apo-[acyl-carrier protein] <=> Adenosine 3',5'-bisphosphate + Acyl-carrier protein (R01625, EC 2.7.8.7). Catalysed by holo-[acyl-carrier protein] synthase: KI794_05185.
  Pyruvate => (S)-2-Acetolactate. (S)-2-Acetolactate + CO2 <=> 2 Pyruvate (R00226, EC 2.2.1.6). Catalysed by acetolactate synthase I/II/III large subunit: KI794_02835, KI794_03125, KI794_11120, KI794_14350; acetolactate synthase I/III small subunit: ilvN (KI794_11115).
  (S)-2-Acetolactate => (R)-2,3-Dihydroxy-3-methylbutanoate. (R)-2,3-Dihydroxy-3-methylbutanoate + NADP+ <=> (S)-2-Acetolactate + NADPH + H+ (R04439, EC 1.1.1.86). Catalysed by ketol-acid reductoisomerase: ilvC (KI794_11110).
  (R)-2,3-Dihydroxy-3-methylbutanoate => 3-Methyl-2-oxobutanoic acid. (R)-2,3-Dihydroxy-3-methylbutanoate <=> 3-Methyl-2-oxobutanoic acid + H2O (R04441, EC 4.2.1.9). Catalysed by dihydroxy-acid dehydratase: ilvD (KI794_07815), ilvD (KI794_11125).
  5,6-Dihydrouracil => 3-Ureidopropionate. 5,6-Dihydrouracil + H2O <=> 3-Ureidopropionate (R02269, EC 3.5.2.2). Catalysed by dihydropyrimidinase: hydA (KI794_01730).
  3-Ureidopropionate => beta-Alanine. 3-Ureidopropionate + H2O <=> beta-Alanine + CO2 + Ammonia (R00905, EC 3.5.1.6). Catalysed by beta-ureidopropionase: KI794_01745; beta-ureidopropionase / N-carbamoyl-L-amino-acid hydrolase: KI794_14345.
  Pantetheine => Pantetheine 4'-phosphate. ATP + Pantetheine <=> ADP + Pantetheine 4'-phosphate (R02971, EC 2.7.1.33). Catalysed by type I pantothenate kinase: coaA.
  N-((R)-Pantothenoyl)-L-cysteine => (R)-4'-Phosphopantothenoyl-L-cysteine. ATP + N-((R)-Pantothenoyl)-L-cysteine <=> ADP + (R)-4'-Phosphopantothenoyl-L-cysteine (R04391, EC 2.7.1.33). Catalysed by type I pantothenate kinase: coaA.

## Modules complete in this genome
  Valine/isoleucine biosynthesis, pyruvate => valine / 2-oxobutanoate => isoleucine (M00019)
  Coenzyme A biosynthesis, pantothenate => CoA (M00120)
